Organism: Thermococcus radiotolerans. Proteins placed by automatic annotation (unreviewed entries).

Sub-pathway: glycine from L-threonine
Step 1 of 2: L-threonine 3-dehydrogenase (EC 1.1.1.103). Genes: tdh (A3L10_03900, A0A2Z2MY08)
  L-threonine + NAD(+) = (2S)-2-amino-3-oxobutanoate + NADH + H(+) [RHEA:13161]

Pathway: L-threonine degradation via oxydo-reductase pathway (amino-acid degradation) in Thermococcus radiotolerans.
